A KEGG organism pathway
Organism: Leadbettera azotonutricia (Prokaryotes > Bacteria > Spirochaetota > Leadbettera)
Derived from the reference map by orthology, which does not show that the pathway is active here.

## Reactions
2-Oxo-3-hydroxy-4-phosphobutanoate <=> O-Phospho-4-hydroxy-L-threonine. O-Phospho-4-hydroxy-L-threonine + 2-Oxoglutarate <=> 2-Oxo-3-hydroxy-4-phosphobutanoate + L-Glutamate (R05085, EC 2.6.1.52). Catalysed by phosphoserine aminotransferase: serC (TREAZ_2880).
O-Phospho-4-hydroxy-L-threonine => 4-Hydroxy-L-threonine. O-Phospho-4-hydroxy-L-threonine + H2O <=> 4-Hydroxy-L-threonine + Orthophosphate (R05086, EC 4.2.3.1). Catalysed by threonine synthase: thrC_2 (TREAZ_2534), thrC_1 (TREAZ_2723).
Pyridoxal => Pyridoxal phosphate. ATP + Pyridoxal <=> ADP + Pyridoxal phosphate (R00174, EC 2.7.1.35). Catalysed by pyridoxine kinase: thiD_1 (TREAZ_2018).
Pyridoxine => Pyridoxine phosphate. ATP + Pyridoxine <=> ADP + Pyridoxine phosphate (R01909, EC 2.7.1.35). Catalysed by pyridoxine kinase: thiD_1.
Pyridoxamine => Pyridoxamine phosphate. ATP + Pyridoxamine <=> ADP + Pyridoxamine phosphate (R02493, EC 2.7.1.35). Catalysed by pyridoxine kinase: thiD_1.

## Compounds on the reference map, across all species
Pyridoxal phosphate; L-Glutamine; D-Ribose 5-phosphate; D-Glyceraldehyde 3-phosphate; Succinate semialdehyde; Pyridoxal; Glycolaldehyde; D-Erythrose 4-phosphate; Pyridoxine; Pyridoxamine; Pyridoxine phosphate; Pyridoxamine phosphate; 4-Pyridoxate; 4-Pyridoxolactone; 2-(Acetamidomethylene)succinate; 3-Hydroxy-2-methylpyridine-5-carboxylate; 4-Phospho-D-erythronate; 2-(Hydroxymethyl)-4-oxobutanoate; 3-Hydroxy-2-methylpyridine-4,5-dicarboxylate; 2-(Hydroxymethyl)-3-(acetamidomethylene)succinate; 3-Hydroxy-4-hydroxymethyl-2-methylpyridine-5-carboxylate; 2-Methyl-3-hydroxy-5-formylpyridine-4-carboxylate; Isopyridoxal; 5-Pyridoxolactone; 2-Oxo-3-hydroxy-4-phosphobutanoate; O-Phospho-4-hydroxy-L-threonine; 4-Hydroxy-L-threonine; 2-Amino-3-oxo-4-phosphonooxybutyrate; 3-Amino-2-oxopropyl phosphate

Name of this pathway: Vitamin B6 metabolism - Leadbettera azotonutricia
KEGG pathway taz00750
Class: Metabolism > Metabolism of cofactors and vitamins

## Related pathways
Glycolysis / Gluconeogenesis; Pentose phosphate pathway; Glyoxylate and dicarboxylate metabolism; Butanoate metabolism; Thiamine metabolism
